# 490447 targets

Organism: Arabidopsis lyrata
Source: PlantRegMap
Method: promoter motif matches that lie in conserved elements or pass the FunTFBS conservation filter

Targets with a functional binding site (FunTFBS) (76):
314227, 316317, 317188, 320032, 326692, 330249, 339216, 346095, 349537, 354732, 470256, 471117, 471118, 471708, 472929, 472987, 473128, 474912, 476856, 477207, 477449, 477828, 477856, 480589, 480614,
480767, 480768, 481047, 481239, 481819, 482282, 484327, 484672, 484885, 485842, 486227, 486314, 486685, 487314, 487509, 489268, 491122, 491262, 491447, 491701, 492421, 493988, 494432, 496608, 890225,
901342, 907024, 908725, 910662, 910787, 915958, 916815, 918948, 918952, 920634, 921680, 922992, 934108, 934717, 934930, 937617, 938779, 940152, 940223, 941077, 941557, 941935, 945441, 945737, 946589,
952329

Targets with a motif in a conserved element (194):
313733, 315955, 317360, 318077, 319771, 321151, 322350, 323231, 323445, 323917, 327396, 327595, 328652, 329010, 329070, 329563, 332471, 332687, 344930, 346169, 347467, 348240, 348439, 349536, 352267,
353047, 355185, 358443, 358961, 470282, 470787, 471034, 471036, 471812, 472048, 472165, 472619, 472644, 472931, 473144, 473609, 474180, 474427, 475192, 475340, 475557, 475609, 476353, 476537, 476564,
476615, 477017, 477046, 477170, 477206, 477320, 477332, 477546, 478259, 478694, 478964, 479532, 479716, 479942, 480667, 480670, 480948, 481192, 481272, 481690, 481693, 481804, 482737, 483291, 483491,
483854, 484193, 484289, 484402, 484476, 484639, 484948, 485045, 485103, 485583, 486026, 486082, 486507, 487008, 487324, 487385, 487839, 487877, 488227, 488633, 488863, 488996, 489265, 489305, 489351,
489834, 490316, 490348, 490649, 490819, 490823, 490986, 491508, 491722, 492046, 492509, 492716, 492876, 493251, 493302, 493556, 493564, 493877, 494159, 494417, 494889, 494931, 495209, 495371, 496085,
496321, 496856, 497309, 497327, 888084, 889972, 890115, 890208, 890380, 892043, 892302, 896317, 897454, 899703, 899741, 900975, 902768, 904675, 905222, 907482, 907863, 914165, 915685, 916352, 916522,
917642, 921218, 921440, 921640, 923732, 925557, 925998, 926124, 926523, 926743, 927565, 927573, 929021, 929600, 929751, 929753, 930044, 931005, 931728, 933458, 933499, 933679, 933703, 933965, 934014,
934773, 934869, 935653, 935749, 937942, 938059, 938640, 939938, 940723, 941048, 941859, 943509, 946947, 947602, 947621, 950749, 950854, 951478, 951906
